A KEGG organism pathway
Organism: Staphylococcus pettenkoferi (Prokaryotes > Bacteria > Bacilli > Staphylococcus)
Projected from a reference pathway through KEGG orthologs, so not all of it need apply to this organism.

Reactions
* D-Fructose 6-phosphate <=> D-Mannose 6-phosphate. D-Mannose 6-phosphate <=> D-Fructose 6-phosphate (R00772, EC 5.3.1.8). Catalysed by mannose-6-phosphate isomerase: CEP67_04740, manA (CEP67_07695).
* D-Fructose => D-Fructose 6-phosphate. ATP + D-Fructose <=> ADP + D-Fructose 6-phosphate (R00760, EC 2.7.1.4). Catalysed by fructokinase: CEP67_04165.
* D-Fructose 6-phosphate => D-Fructose 1,6-bisphosphate. ATP + D-Fructose 6-phosphate <=> ADP + D-Fructose 1,6-bisphosphate (R00756, EC 2.7.1.11). Catalysed by 6-phosphofructokinase 1: pfkA (CEP67_02950).
* D-Fructose 1,6-bisphosphate => D-Fructose 6-phosphate. D-Fructose 1,6-bisphosphate + H2O <=> D-Fructose 6-phosphate + Orthophosphate (R00762, EC 3.1.3.11). Catalysed by fructose-1,6-bisphosphatase III: CEP67_06370.
* D-Fructose 1,6-bisphosphate <=> D-Glyceraldehyde 3-phosphate. D-Fructose 1,6-bisphosphate <=> Glycerone phosphate + D-Glyceraldehyde 3-phosphate (R01068, EC 4.1.2.13). Catalysed by fructose-bisphosphate aldolase, class I: CEP67_07135.
* D-Glyceraldehyde 3-phosphate <=> Glycerone phosphate (R01015, EC 5.3.1.1). Catalysed by triosephosphate isomerase (TIM): CEP67_11190.
* D-Fructose 1-phosphate <=> Glycerone phosphate + D-Glyceraldehyde (R02568, EC 4.1.2.13). Catalysed by fructose-bisphosphate aldolase, class I: CEP67_07135.
* D-Fructose 1-phosphate => D-Fructose 1,6-bisphosphate. ATP + D-Fructose 1-phosphate <=> ADP + D-Fructose 1,6-bisphosphate (R13203, EC 2.7.1.56). Catalysed by 1-phosphofructokinase: pfkB (CEP67_10450).
* D-Fructose => D-Fructose 1-phosphate. Protein N(pi)-phospho-L-histidine + D-Fructose <=> Protein histidine + D-Fructose 1-phosphate (R03232, EC 2.7.1.202). Catalysed by fructose PTS system EIIBC or EIIC component: CEP67_10455.
* D-Mannose => D-Mannose 6-phosphate. Protein N(pi)-phospho-L-histidine + D-Mannose <=> Protein histidine + D-Mannose 6-phosphate (R02630, EC 2.7.1.191). Catalysed by mannose PTS system EIIBCA component: CEP67_07690.
* D-Sorbitol <=> D-Fructose. D-Sorbitol + NAD+ <=> D-Fructose + NADH + H+ (R00875, EC 1.1.1.14). Catalysed by L-iditol 2-dehydrogenase: CEP67_08365.
* D-Mannitol 1-phosphate <=> D-Fructose 6-phosphate. D-Mannitol 1-phosphate + NAD+ <=> D-Fructose 6-phosphate + NADH + H+ (R00758, EC 1.1.1.17). Catalysed by mannitol-1-phosphate 5-dehydrogenase: CEP67_04795.
* Mannitol => D-Mannitol 1-phosphate. Protein N(pi)-phospho-L-histidine + Mannitol <=> Protein histidine + D-Mannitol 1-phosphate (R02704, EC 2.7.1.197). Catalysed by mannitol PTS system EIIA component: CEP67_04790; mannitol PTS system EIICBA or EIICB component: CEP67_04780.

This pathway is Fructose and mannose metabolism - Staphylococcus pettenkoferi.
KEGG pathway spet00051
Class: Metabolism > Carbohydrate metabolism
